# RNA polymerase - Neisseria meningitidis M01-240355 (serogroup B)
KEGG pathway nms03020
Organism: Neisseria meningitidis M01-240355 (serogroup B) (Prokaryotes > Bacteria > Betaproteobacteria > Neisseria)
Genes are placed on KEGG's reference pathway by orthology. The organism may not use every step.
Class: Genetic Information Processing > Transcription

## Genes
* rpoB (NMBM01240355_0133): DNA-directed RNA polymerase, beta subunit [K03043; EC 2.7.7.6]
* rpoC (NMBM01240355_0134): DNA-directed RNA polymerase, beta' subunit [K03046; EC 2.7.7.6]
* rpoA (NMBM01240355_0170): DNA-directed RNA polymerase, alpha subunit [K03040; EC 2.7.7.6]
* rpoZ (NMBM01240355_1586): DNA-directed RNA polymerase, omega subunit [K03060; EC 2.7.7.6]
